CTP biosynthesis via de novo pathway in Afipia broomeae ATCC 49717

Class: Pyrimidine metabolism. Proteins placed by automatic annotation (unreviewed entries).

Sub-pathway: UDP from UMP (UMPK route)
Step 1 of 1: UMP kinase (EC 2.7.4.22). Genes: pyrH (HMPREF9695_02019, K8PBS3)
  UMP + ATP = UDP + ADP [RHEA:24400]

Sub-pathway: CTP from UDP
Step 2 of 2: CTP synthase (glutamine hydrolyzing) (EC 6.3.4.2). Genes: pyrG (HMPREF9695_01992, K8P6C8)
  UTP + L-glutamine + ATP + H2O = CTP + L-glutamate + ADP + phosphate + 2 H(+) [RHEA:26426]
  L-glutamine + H2O = L-glutamate + NH4(+) [RHEA:15889]
  UTP + NH4(+) + ATP = CTP + ADP + phosphate + 2 H(+) [RHEA:16597]
